Organism: Rattus norvegicus (translated from human by orthology)
Evidence: text mining, prediction, high-throughput screens or automatic expansion of pathway diagrams; not curated as such by hand

Text-mined or predicted regulation:
Transcription factors without a cited paper, each regulates transcription of [this gene product]: A0A0G2K7Q3, A6HB98, A6HIJ2, A6JIQ4, A6K4S7, A6K7B1, Arid2, Ascl1, Cux1, Ebf1, Fosl1, Foxk2, Gata6, Hhex, Jun, Mafb, Mafg, Nfe2, Nr2c2, Nr2f2, Nr2f6, Pdx1, Pknox1, Q6MG87, Rbpj, Smad1, Sox13, Sox6, Stat5b, Tal1, Terf1, Zfp318 [ReMap, DoRothEA confidence D]; A0A8I5ZMQ8 [ARACNe-GTEx, PAZAR, DoRothEA confidence D]; A6IHU9, Egr1, Esr1, Ets1, Fos, Foxa1, Gata3, Prdm14, Runx1, Spi1, Tfap2c [PAZAR, DoRothEA confidence D]; Gata1 [HOCOMOCO, ReMap, DoRothEA confidence C]; Gata2, Hnf4a [PAZAR, ReMap, DoRothEA confidence B]; Hmbox1 [JASPAR, ReMap, DoRothEA confidence C]

Target: A6HNE5
Identifier: A6HNE5